A KEGG organism pathway
Organism: Sulfurisphaera javensis (Prokaryotes > Archaea > Thermoproteota > Sulfurisphaera)
The steps and any description are KEGG's general ones. This genome's genes are matched to them by orthology.
Only part of this genome's gene assignments is listed here.

Reactions
trans-Hexadec-2-enoyl-CoA <=> (S)-3-Hydroxyhexadecanoyl-CoA. (S)-3-Hydroxyhexadecanoyl-CoA <=> trans-Hexadec-2-enoyl-CoA + H2O (R04738, EC 4.2.1.17). Catalysed by enoyl-CoA hydratase: SJAV_07870.
trans-Tetradec-2-enoyl-CoA <=> (S)-3-Hydroxytetradecanoyl-CoA. (S)-3-Hydroxytetradecanoyl-CoA <=> trans-Tetradec-2-enoyl-CoA + H2O (R04740, EC 4.2.1.17). Catalysed by enoyl-CoA hydratase: SJAV_07870.
2-trans-Dodecenoyl-CoA <=> (S)-3-Hydroxydodecanoyl-CoA. (S)-3-Hydroxydodecanoyl-CoA <=> 2-trans-Dodecenoyl-CoA + H2O (R04170, EC 4.2.1.17). Catalysed by enoyl-CoA hydratase: SJAV_07870.
trans-Dec-2-enoyl-CoA <=> (S)-Hydroxydecanoyl-CoA. (S)-Hydroxydecanoyl-CoA <=> trans-Dec-2-enoyl-CoA + H2O (R04744, EC 4.2.1.17). Catalysed by enoyl-CoA hydratase: SJAV_07870.
trans-Oct-2-enoyl-CoA <=> (S)-3-Hydroxyoctanoyl-CoA. (S)-3-Hydroxyoctanoyl-CoA <=> trans-Oct-2-enoyl-CoA + H2O (R04746, EC 4.2.1.17). Catalysed by enoyl-CoA hydratase: SJAV_07870.
Hexanoyl-CoA => trans-Hex-2-enoyl-CoA. Hexanoyl-CoA + FAD <=> trans-Hex-2-enoyl-CoA + FADH2 (R04751, EC 1.3.8.1). Catalysed by butyryl-CoA dehydrogenase: SJAV_05960.
trans-Hex-2-enoyl-CoA <=> (S)-Hydroxyhexanoyl-CoA. (S)-Hydroxyhexanoyl-CoA <=> trans-Hex-2-enoyl-CoA + H2O (R04749, EC 4.2.1.17). Catalysed by enoyl-CoA hydratase: SJAV_07870.
3-Oxohexanoyl-CoA <=> Butanoyl-CoA + Acetyl-CoA. Acetyl-CoA + Butanoyl-CoA <=> CoA + 3-Oxohexanoyl-CoA (R01177, EC 2.3.1.9). Catalysed by acetyl-CoA C-acetyltransferase: SJAV_02430, SJAV_02440, SJAV_07850, SJAV_10420, SJAV_10600, SJAV_15240, SJAV_23120.
Butanoyl-CoA => Crotonoyl-CoA. Butanoyl-CoA + FAD <=> FADH2 + Crotonoyl-CoA (R01175, EC 1.3.8.1). Catalysed by butyryl-CoA dehydrogenase: SJAV_05960.
Crotonoyl-CoA <=> (S)-3-Hydroxybutanoyl-CoA. (S)-3-Hydroxybutanoyl-CoA <=> Crotonoyl-CoA + H2O (R03026, EC 4.2.1.17). Catalysed by enoyl-CoA hydratase: SJAV_07870.
Acetoacetyl-CoA <=> Acetyl-CoA. 2 Acetyl-CoA <=> CoA + Acetoacetyl-CoA (R00238, EC 2.3.1.9). Catalysed by acetyl-CoA C-acetyltransferase: SJAV_02430, SJAV_02440, SJAV_07850, SJAV_10420, SJAV_10600, SJAV_15240, SJAV_23120.
Hexadecanoic acid <=> Palmitoyl-CoA. ATP + Hexadecanoic acid + CoA <=> AMP + Palmitoyl-CoA + Diphosphate (R01280, EC 6.2.1.3). Catalysed by long-chain-fatty-acid---CoA ligase: SJAV_23540.

Name of this pathway: Fatty acid degradation - Sulfurisphaera javensis
KEGG pathway sjv00071
Class: Metabolism > Lipid metabolism

Modules complete in this genome
beta-Oxidation, acyl-CoA synthesis (M00086)
